Exopolysaccharide biosynthesis - Serratia rubidaea
KEGG pathway srz00543
Organism: Serratia rubidaea (Prokaryotes > Bacteria > Enterobacteria > Serratia)
Genes are placed on KEGG's reference pathway by orthology. The organism may not use every step.
Class: Metabolism > Glycan biosynthesis and metabolism

Genes:
* AXX16_0396: Undecaprenyl-phosphate N-acetylglucosaminyl 1-phosphate transferase [K02851; EC 2.7.8.33, 2.7.8.35]
* AXX16_2370: Undecaprenyl-phosphate N-acetylglucosaminyl 1-phosphate transferase [K02851; EC 2.7.8.33, 2.7.8.35]
* AXX16_0387: putative UDP-N-acetyl-D-mannosaminuronic acid transferase [K02852; EC 2.4.1.180]
* AXX16_0389: 4-alpha-L-fucosyltransferase [K12582; EC 2.4.1.325]
* AXX16_0652: Serine acetyltransferase [K00640; EC 2.3.1.30]
